Amino sugar and nucleotide sugar metabolism - Microcystis viridis
KEGG pathway mvz00520
Organism: Microcystis viridis (Prokaryotes > Bacteria > Cyanobacteriota > Microcystis)
The steps and any description are KEGG's general ones. This genome's genes are matched to them by orthology.
Class: Metabolism > Glycan biosynthesis and metabolism

## UDP-MurNAc biosynthesis, Fru-6P => UDP-MurNAc (module M00995, complete in this genome)
Step 1: D-Fructose 6-phosphate => D-Glucosamine 6-phosphate. L-Glutamine + D-Fructose 6-phosphate <=> L-Glutamate + D-Glucosamine 6-phosphate (R00768, EC 2.6.1.16). Catalysed by glutamine---fructose-6-phosphate transaminase (isomerizing): glmS (myaer102_03540).
Step 2: D-Glucosamine 6-phosphate <=> alpha-D-Glucosamine 1-phosphate. alpha-D-Glucosamine 1-phosphate <=> D-Glucosamine 6-phosphate (R02060, EC 5.4.2.10). Catalysed by phosphoglucosamine mutase: myaer102_22430.
Step 3: alpha-D-Glucosamine 1-phosphate => N-Acetyl-alpha-D-glucosamine 1-phosphate. Acetyl-CoA + alpha-D-Glucosamine 1-phosphate <=> CoA + N-Acetyl-alpha-D-glucosamine 1-phosphate (R05332, EC 2.3.1.157). Catalysed by bifunctional UDP-N-acetylglucosamine pyrophosphorylase / glucosamine-1-phosphate N-acetyltransferase: myaer102_31900.
Step 4: N-Acetyl-alpha-D-glucosamine 1-phosphate => UDP-N-acetyl-alpha-D-glucosamine. UTP + N-Acetyl-alpha-D-glucosamine 1-phosphate <=> Diphosphate + UDP-N-acetyl-alpha-D-glucosamine (R00416, EC 2.7.7.23). Catalysed by bifunctional UDP-N-acetylglucosamine pyrophosphorylase / glucosamine-1-phosphate N-acetyltransferase: myaer102_31900.
Step 5: UDP-N-acetyl-alpha-D-glucosamine => UDP-N-acetyl-3-(1-carboxyvinyl)-D-glucosamine. Phosphoenolpyruvate + UDP-N-acetyl-alpha-D-glucosamine <=> UDP-N-acetyl-3-(1-carboxyvinyl)-D-glucosamine + Orthophosphate (R00660, EC 2.5.1.7). Catalysed by UDP-N-acetylglucosamine 1-carboxyvinyltransferase: murA (myaer102_34330).
Step 6: UDP-N-acetyl-3-(1-carboxyvinyl)-D-glucosamine => UDP-N-acetylmuramate. UDP-N-acetylmuramate + NAD+ <=> UDP-N-acetyl-3-(1-carboxyvinyl)-D-glucosamine + NADH + H+ (R03191, EC 1.3.1.98). Catalysed by UDP-N-acetylmuramate dehydrogenase: myaer102_01850. Alternatively: UDP-N-acetylmuramate + NADP+ <=> UDP-N-acetyl-3-(1-carboxyvinyl)-D-glucosamine + NADPH + H+ (R03192, EC 1.3.1.98). Catalysed by UDP-N-acetylmuramate dehydrogenase: myaer102_01850.

## GDP-D-Rha4N biosynthesis, Fru-6P => GDP-D-Rha4N (module M01006, complete in this genome)
Step 1: D-Fructose 6-phosphate <=> D-Mannose 6-phosphate. D-Mannose 6-phosphate <=> D-Fructose 6-phosphate (R00772, EC 5.3.1.8). Catalysed by mannose-6-phosphate isomerase: myaer102_22350, myaer102_11810.
Step 2: D-Mannose 6-phosphate <=> D-Mannose 1-phosphate (R01818, EC 5.4.2.8). Catalysed by mannose-1-phosphate guanylyltransferase / phosphomannomutase: myaer102_15010.
Step 3: D-Mannose 1-phosphate <=> GDP-mannose. GTP + D-Mannose 1-phosphate <=> Diphosphate + GDP-mannose (R00885, EC 2.7.7.13). Catalysed by mannose-1-phosphate guanylyltransferase: myaer102_18900; mannose-1-phosphate guanylyltransferase: rfbM (myaer102_52430); mannose-1-phosphate guanylyltransferase / phosphomannomutase: myaer102_15010.
Step 4: GDP-mannose => GDP-4-dehydro-6-deoxy-D-mannose. GDP-mannose <=> GDP-4-dehydro-6-deoxy-D-mannose + H2O (R00888, EC 4.2.1.47). Catalysed by GDPmannose 4,6-dehydratase: myaer102_38230, myaer102_05860.
Step 5: GDP-4-dehydro-6-deoxy-D-mannose => GDP-4-amino-4,6-dideoxy-alpha-D-mannose. GDP-4-amino-4,6-dideoxy-alpha-D-mannose + 2-Oxoglutarate <=> GDP-4-dehydro-6-deoxy-D-mannose + L-Glutamate (R10460, EC 2.6.1.102). Catalysed by perosamine synthetase: myaer102_53190.

## UDP-Glc biosynthesis, Glc => UDP-Glc (module M00549, complete in this genome)
Step 1: alpha-D-Glucose => alpha-D-Glucose 6-phosphate. ATP + alpha-D-Glucose <=> ADP + alpha-D-Glucose 6-phosphate (R01786, EC 2.7.1.2). Catalysed by glucokinase: myaer102_03610; glucokinase: myaer102_51690.
Step 2: alpha-D-Glucose 6-phosphate <=> D-Glucose 1-phosphate. D-Glucose 1-phosphate <=> alpha-D-Glucose 6-phosphate (R00959, EC 5.4.2.2). Catalysed by phosphoglucomutase: myaer102_25080.
Step 3: D-Glucose 1-phosphate <=> UDP-glucose. Reaction R00289. No gene is listed for this step.

## UDP-Xyl/L-Ara biosynthesis, UDP-Glc => UDP-Xyl => UDP-L-Ala (module M00997, partly present)
Step 1: UDP-glucose => UDP-glucuronate. UDP-glucose + H2O + 2 NAD+ <=> UDP-glucuronate + 2 NADH + 2 H+ (R00286, EC 1.1.1.22). Catalysed by UDPglucose 6-dehydrogenase: myaer102_51410.
Step 2: UDP-glucuronate => UDP-D-xylose. UDP-glucuronate <=> UDP-D-xylose + CO2 (R01384, EC 4.1.1.35). Catalysed by UDP-glucuronate decarboxylase: myaer102_45200, rfbB_2 (myaer102_51400).
Step 3: UDP-D-xylose <=> UDP-L-arabinose. Reaction R01473. No gene is listed for this step.

## Further reactions
1,6-Anhydro-N-acetyl-beta-muramate => N-Acetylmuramic acid 6-phosphate. ATP + 1,6-Anhydro-N-acetyl-beta-muramate + H2O <=> ADP + N-Acetylmuramic acid 6-phosphate (R12755, EC 2.7.1.170). Catalysed by anhydro-N-acetylmuramic acid kinase: myaer102_17020.
UDP-glucose <=> UDP-alpha-D-galactose (R00291, EC 5.1.3.2). Catalysed by UDP-glucose 4-epimerase: myaer102_34510, myaer102_31750.
UDP-N-acetyl-alpha-D-glucosamine <=> UDP-N-acetyl-D-mannosamine (R00420, EC 5.1.3.14). Catalysed by UDP-N-acetylglucosamine 2-epimerase (non-hydrolysing): myaer102_40620.
N-Acetyl-D-mannosamine 6-phosphate <=> N-Acetyl-D-glucosamine 6-phosphate. N-Acetyl-D-glucosamine 6-phosphate <=> N-Acetyl-D-mannosamine 6-phosphate (R02087, EC 5.1.3.9). Catalysed by N-acylglucosamine-6-phosphate 2-epimerase: myaer102_20520.
N-Acetyl-D-glucosamine 6-phosphate => D-Glucosamine 6-phosphate. N-Acetyl-D-glucosamine 6-phosphate + H2O <=> D-Glucosamine 6-phosphate + Acetate (R02059, EC 3.5.1.25). Catalysed by N-acetylglucosamine-6-phosphate deacetylase: myaer102_30420.
N-Acetylmuramic acid 6-phosphate <=> N-Acetyl-D-glucosamine 6-phosphate. (R)-Lactate + N-Acetyl-D-glucosamine 6-phosphate <=> N-Acetylmuramic acid 6-phosphate + H2O (R08555, EC 4.2.1.126). Catalysed by N-acetylmuramic acid 6-phosphate etherase: myaer102_42510.
alpha-D-Glucose 6-phosphate <=> beta-D-Fructose 6-phosphate (R02740, EC 5.3.1.9). Catalysed by glucose-6-phosphate isomerase: myaer102_49960.
alpha-D-Glucose 6-phosphate <=> D-Fructose 6-phosphate (R13199, EC 5.3.1.9). Catalysed by glucose-6-phosphate isomerase: myaer102_49960.
D-Glucose 1-phosphate <=> ADP-glucose. ATP + D-Glucose 1-phosphate <=> Diphosphate + ADP-glucose (R00948, EC 2.7.7.27). Catalysed by glucose-1-phosphate adenylyltransferase: myaer102_04260.
D-Glucose 1-phosphate <=> CDP-glucose. CTP + D-Glucose 1-phosphate <=> Diphosphate + CDP-glucose (R00956, EC 2.7.7.33). Catalysed by glucose-1-phosphate cytidylyltransferase: rfbF (myaer102_45060).
UDP-glucose => UDP-6-sulfoquinovose. UDP-glucose + Sulfite <=> UDP-6-sulfoquinovose + H2O (R05775, EC 3.13.1.1). Catalysed by UDP-sulfoquinovose synthase: myaer102_22510.
GDP-L-fucose <=> GDP-4-dehydro-6-deoxy-D-mannose. GDP-L-fucose + NADP+ <=> GDP-4-dehydro-6-deoxy-D-mannose + NADPH + H+ (R05692, EC 1.1.1.271). Catalysed by GDP-L-fucose synthase: myaer102_05850.
D-Fructose => D-Fructose 6-phosphate. ATP + D-Fructose <=> ADP + D-Fructose 6-phosphate (R00760, EC 2.7.1.4). Catalysed by fructokinase: myaer102_43360.

## Other genes on the map
rfbG (myaer102_45070): CDP-glucose 4,6-dehydratase [K01709; EC 4.2.1.45]
myaer102_45080: DegT/DnrJ/EryC1/StrS aminotransferase family enzyme [K12452; EC 1.17.1.1]
myaer102_20070: NAD-dependent epimerase/dehydratase [K12454; EC 5.1.3.10]
myaer102_20100: NAD-dependent epimerase/dehydratase [K12454; EC 5.1.3.10]

## Modules complete in this genome
UDP-Glc biosynthesis, Glc => UDP-Glc (M00549)
UDP-GlcNAc biosynthesis, prokaryotes, Fru-6P => UDP-GlcNAc (M00909)
UDP-MurNAc biosynthesis, Fru-6P => UDP-MurNAc (M00995)
GDP-D-Rha4N biosynthesis, Fru-6P => GDP-D-Rha4N (M01006)
GDP-Man biosynthesis, Fru-6P => GDP-Man (M01000)
